Agmatine biosynthesis in Chitinimonas arctica

Class: Amine and polyamine biosynthesis. Proteins placed by automatic annotation (unreviewed entries).

Sub-pathway: agmatine from L-arginine
Step 1 of 1: arginine decarboxylase (EC 4.1.1.19). Genes: speA (FNU76_14025, A0A516SGV8)
  L-arginine + H(+) = agmatine + CO2 [RHEA:17641]
